tRNA modification in Nautilia profundicola AmH

Genome GCF_000021725.1 (Campylobacterota); 35 of 67 orthologous groups present.

- DusA, tRNA-dihydrouridine synthase (COG0042; EC 1.3.1.91): NAMH_RS00235 (WP_012663784.1, 313 aa)
- MiaA, tRNA A37 N6-isopentenylltransferase MiaA (COG0324; EC 2.5.1.75): NAMH_RS06940 (WP_012663992.1, 284 aa)
- MiaB, tRNA A37 methylthiotransferase MiaB (COG0621; EC 2.8.4.3): NAMH_RS01325 (WP_012663511.1, 422 aa), NAMH_RS04305 (WP_015902429.1, 408 aa), NAMH_RS06820 (WP_015901884.1, 432 aa)
- TsaB, tRNA A37 threonylcarbamoyladenosine modification protein TsaB (COG1214): NAMH_RS07610 (WP_012663836.1, 151 aa)
- TsaC, tRNA A37 threonylcarbamoyladenosine synthetase subunit TsaC/SUA5/YrdC (COG0009; EC 2.7.7.87): NAMH_RS08260 (WP_015902779.1, 146 aa)
- TsaD, tRNA A37 threonylcarbamoyltransferase TsaD (COG0533; EC 2.3.1.234): NAMH_RS01245 (WP_015902366.1, 327 aa)
- TsaE, tRNA A37 threonylcarbamoyladenosine biosynthesis protein TsaE (COG0802): NAMH_RS03900 (WP_015902785.1, 133 aa)
- TcdA, tRNA A37 threonylcarbamoyladenosine dehydratase (COG1179): NAMH_RS04330 (WP_015902036.1, 208 aa)
- TrmB, tRNA G46 N7-methylase TrmB (COG0220; EC 2.1.1.33): NAMH_RS02570 (WP_012663669.1, 372 aa)
- TrmD, tRNA G37 N-methylase TrmD (COG0336; EC 2.1.1.228): NAMH_RS07425 (WP_015902521.1, 219 aa)
- MnmA, tRNA U34 2-thiouridine synthase MnmA/TrmU, contains the PP-loop ATPase domain (COG0482; EC 2.8.1.13): NAMH_RS01665 (WP_015902663.1, 341 aa), NAMH_RS05860 (WP_012663792.1, 319 aa)
- MnmC, tRNA U34 5-methylaminomethyl-2-thiouridine-forming methyltransferase MnmC (COG4121; EC 2.1.1.61): NAMH_RS01270 (WP_012663969.1, 237 aa)
- MnmE, tRNA U34 5-carboxymethylaminomethyl modifying GTPase MnmE/TrmE (COG0486): NAMH_RS04175 (WP_015902080.1, 442 aa)
- MnmG, tRNA U34 5-carboxymethylaminomethyl modifying enzyme MnmG/GidA (COG0445): NAMH_RS01495 (WP_012663822.1, 623 aa)
- PcnB, tRNA nucleotidyltransferase/poly(A) polymerase (COG0617; EC 2.7.7.72): NAMH_RS06170 (WP_143709751.1, 353 aa)
- QueA, S-adenosylmethionine:tRNA-ribosyltransferase-isomerase (queuine synthetase) (COG0809; EC 2.4.99.17): NAMH_RS05635 (WP_049751153.1, 347 aa)
- QueC, 7-cyano-7-deazaguanine synthase (queuosine biosynthesis) (COG0603; EC 6.3.4.20): NAMH_RS03920 (WP_012663740.1, 222 aa)
- QueD, 6-pyruvoyl-tetrahydropterin synthase (COG0720; EC 4.1.2.50): NAMH_RS02030 (WP_012663999.1, 194 aa)
- QueE, 7-carboxy-7-deazaguanine synthase NrdG/QueE (COG0602; EC:4.3.99.3): NAMH_RS02025 (WP_015902460.1, 233 aa)
- QueFC, NADPH-dependent 7-cyano-7-deazaguanine reductase QueF, C-terminal domain (COG0780; EC 1.7.1.13): NAMH_RS00020 (WP_012663928.1, 129 aa)
- SelU, tRNA 2-selenouridine synthase SelU, contains rhodanese domain (COG2603; EC 2.5.1.-): NAMH_RS06470 (WP_015902390.1, 333 aa)
- SpoU, tRNA G18 (ribose-2'-O)-methylase SpoU (COG0566; EC 2.1.1.34): NAMH_RS02345 (WP_012663594.1, 221 aa), NAMH_RS08725 (WP_015902065.1, 209 aa)
- RluF, tRNA(Tyr)-35 pseudouridylate synthase RluF (COG1187): NAMH_RS07820 (WP_015901716.1, 253 aa)
- Tgt, Queuine/archaeosine tRNA-ribosyltransferase (COG0343; EC 2.4.2.29): NAMH_RS02390 (WP_015902560.1, 378 aa)
- TilS, tRNA(Ile)-lysidine synthase TilS/MesJ or tRNA-C32 2-thiocytidine synthase TtcA (COG0037; EC 6.3.4.19;EC 2.8.1.-): NAMH_RS01660 (WP_015902679.1, 259 aa), NAMH_RS06825 (WP_015902216.1, 317 aa)
- Trm4, tRNA-C34 or C48 C5-methylase Trm4/Trm9 (COG0144; EC:2.1.1.229;EC 2.1.1.-): NAMH_RS00100 (WP_012663851.1, 302 aa)
- TrmA, tRNA/tmRNA/rRNA uracil-C5-methylase, TrmA/RlmC/RlmD family (COG2265; EC 2.1.1.35;EC 2.1.1.189;EC 2.1.1.190): NAMH_RS05720 (WP_015901975.1, 365 aa)
- CmoM, tRNA-U34 5-carboxymethoxyuridine methylase CmoM (COG2227; EC:2.1.1.-): NAMH_RS02965 (WP_012663982.1, 159 aa)
- TapT, tRNA-U47 aminocarboxypropyltransferase TapT (COG1187; EC:2.5.1.25): NAMH_RS07820 (WP_015901716.1, 253 aa)
- TrmL, tRNA(Leu) C34 or U34 (ribose-2'-O)-methylase TrmL, contains SPOUT domain (COG0219; EC 2.1.1.207): NAMH_RS06185 (WP_015902258.1, 152 aa)
- TrmN6, tRNA1(Val) A37 N6-methylase TrmN6 (COG4123; EC 2.1.1.223): NAMH_RS06025 (WP_012663850.1, 227 aa)
- TruA, tRNA-U38,U39,U40 pseudouridine synthase TruA (COG0101; EC 5.4.99.12): NAMH_RS05770 (WP_015901729.1, 223 aa)
- TruB, tRNA-U55 pseudouridine synthase TruB (COG0130; EC 5.4.99.25): NAMH_RS02460 (WP_041361509.1, 287 aa)
- TruD, tRNA(Glu) U13 pseudouridine synthase TruD (COG0585; EC 5.4.99.27): NAMH_RS05510 (WP_015901747.1, 358 aa)
- Tyw1, Wyosine [tRNA(Phe)-imidazoG37] synthetase (COG0731; EC 4.1.3.44): NAMH_RS03325 (WP_015901811.1, 298 aa)
Not found in this genome: MiaE (COG4445), Bud32 (COG3642), Pcc1 (COG2892), Trm11 (COG1041), QueG (COG1600), CCA1 (COG1746), Cgi121 (COG1617), Gcd14 (COG2519), Pus10 (COG1258), SEN2 (COG1676), TadA (COG0590), Tan1 (COG1818), Thg1 (COG4021), TiaS (COG1571), TmcA (COG1444), TmcAL (COG1323), Trl1 (COG5324), Trm5 (COG2520), Trm7 (COG0293), TrmFO (COG1206), TrmJ (COG0565), Dcm (COG0270), CmoB (COG0500), TrmK (COG2384), TrmO (COG1720), TrmR (COG4122), TrmY (COG1901), Trm1 (COG1867), Trm10 (COG2419), Trm14 (COG0116), Tyw3 (COG1590),  (COG2117)
